Ubiquinone and other terpenoid-quinone biosynthesis - Pacificitalea manganoxidans
KEGG pathway cmag00130
Organism: Pacificitalea manganoxidans (Prokaryotes > Bacteria > Alphaproteobacteria > Pacificitalea)
Derived from the reference map by orthology, which does not show that the pathway is active here.
Class: Metabolism > Metabolism of cofactors and vitamins

Ubiquinone biosynthesis, prokaryotes, chorismate (+ polyprenyl-PP) => ubiquinol (module M00117, partly present):
Step 1: Chorismate <=> 4-Hydroxybenzoate. Reaction R01302. No gene is listed for this step.
Step 2: 4-Hydroxybenzoate + all-trans-Polyprenyl diphosphate => 4-Hydroxy-3-polyprenylbenzoate. all-trans-Polyprenyl diphosphate + 4-Hydroxybenzoate <=> 4-Hydroxy-3-polyprenylbenzoate + Diphosphate (R05000, EC 2.5.1.39). Catalysed by 4-hydroxybenzoate polyprenyltransferase: CBW24_13905.
Step 3: 4-Hydroxy-3-polyprenylbenzoate => 2-Polyprenylphenol. Reaction R04985. No gene is listed for this step.
Step 4: 2-Polyprenylphenol => 2-Polyprenyl-6-hydroxyphenol. Reaction R08768. No gene is listed for this step.
Step 5: 2-Polyprenyl-6-hydroxyphenol => 2-Polyprenyl-6-methoxyphenol. 2-Polyprenyl-6-hydroxyphenol + S-Adenosyl-L-methionine <=> 2-Polyprenyl-6-methoxyphenol + S-Adenosyl-L-homocysteine (R08769, EC 2.1.1.222). Catalysed by 2-polyprenyl-6-hydroxyphenyl methylase / 3-demethylubiquinone-9 3-methyltransferase: CBW24_13955.
Step 6: 2-Polyprenyl-6-methoxyphenol => 2-Methoxy-6-all-trans-polyprenyl-1,4-benzoquinol. 2-Polyprenyl-6-methoxyphenol + Oxygen <=> 2-Methoxy-6-all-trans-polyprenyl-1,4-benzoquinol + H2O (R12658, EC 1.14.13.-). Catalysed by 2-octaprenyl-6-methoxyphenol hydroxylase: CBW24_05035, CBW24_02805.
Step 7: 2-Methoxy-6-all-trans-polyprenyl-1,4-benzoquinol => 5-Methoxy-2-methyl-3-(all-trans-polyprenyl)benzene-1,4-diol. S-Adenosyl-L-methionine + 2-Methoxy-6-all-trans-polyprenyl-1,4-benzoquinol <=> S-Adenosyl-L-homocysteine + 5-Methoxy-2-methyl-3-(all-trans-polyprenyl)benzene-1,4-diol (R09737, EC 2.1.1.201). Catalysed by demethylmenaquinone methyltransferase / 2-methoxy-6-polyprenyl-1,4-benzoquinol methylase: CBW24_15170.
Step 8: 5-Methoxy-2-methyl-3-(all-trans-polyprenyl)benzene-1,4-diol => 3-Demethylubiquinol. Reaction R12067. No gene is listed for this step.
Step 9: 3-Demethylubiquinol => Ubiquinol. S-Adenosyl-L-methionine + 3-Demethylubiquinol <=> S-Adenosyl-L-homocysteine + Ubiquinol (R12657, EC 2.1.1.64). Catalysed by 2-polyprenyl-6-hydroxyphenyl methylase / 3-demethylubiquinone-9 3-methyltransferase: CBW24_13955.

Further reactions:
* Demethylmenaquinol => Menaquinol. Demethylmenaquinol + S-Adenosyl-L-methionine <=> Menaquinol + S-Adenosyl-L-homocysteine (R09736, EC 2.1.1.163). Catalysed by demethylmenaquinone methyltransferase / 2-methoxy-6-polyprenyl-1,4-benzoquinol methylase: CBW24_15170.
* Phylloquinone => Phylloquinol. Phylloquinone + NADH + H+ <=> Phylloquinol + NAD+ (R03816, EC 1.6.5.2). Catalysed by NAD(P)H dehydrogenase (quinone): CBW24_12795, CBW24_12800.
* Menaquinone => Menaquinol. Menaquinone + H+ + NADH <=> Menaquinol + NAD+ (R02964, EC 1.6.5.2). Catalysed by NAD(P)H dehydrogenase (quinone): CBW24_12795, CBW24_12800.
* 2-Polyprenyl-6-methoxyphenol + Oxygen <=> 2-Polyprenyl-6-methoxy-1,4-benzoquinone + H2O (R08773, EC 1.14.13.-). Catalysed by 2-octaprenyl-6-methoxyphenol hydroxylase: CBW24_05035, CBW24_02805.
* 2-Polyprenyl-6-methoxy-1,4-benzoquinone + S-Adenosyl-L-methionine <=> 2-Polyprenyl-3-methyl-6-methoxy-1,4-benzoquinone + S-Adenosyl-L-homocysteine (R08774). Catalysed by demethylmenaquinone methyltransferase / 2-methoxy-6-polyprenyl-1,4-benzoquinol methylase: CBW24_15170.
